Organism: Wenzhouxiangella marina. Proteins placed by automatic annotation (unreviewed entries).

Sub-pathway: L-glutamate from L-proline
Step 2 of 2: L-glutamate gamma-semialdehyde dehydrogenase (EC 1.2.1.88); proline dehydrogenase (EC 1.5.5.2). Genes: WM2015_1591 (A0A0K0XWH1)
  L-glutamate 5-semialdehyde + NAD(+) + H2O = L-glutamate + NADH + 2 H(+) [RHEA:30235]
  L-proline + a quinone = (S)-1-pyrroline-5-carboxylate + a quinol + H(+) [RHEA:23784]

Pathway: L-proline degradation into L-glutamate (amino-acid degradation) in Wenzhouxiangella marina.
